Organism: Beta vulgaris subsp. vulgaris
Source: MapMan bin assignment (MapMan store resource 534)

Genes assigned to this bin (2):
- bv8_184730_ojtd
- bv_013120_egdr

MapMan bin: Nucleotide metabolism > deoxynucleotides > salvage pathway > thymidine kinase (TK1)
Identifier: 6.3.2.1
Parent bin: Nucleotide metabolism > deoxynucleotides > salvage pathway
